One subsystem of EMBL GEMs Loktanella rosea DSM 29591, a genome-scale metabolic model of Loktanella rosea DSM 29591: 8 reactions and 6 genes.
The model file names no subsystems; reactions are grouped by the subsystem or pathway that their identifiers have in BiGG, VMH, KEGG or MetaCyc, so a group may be only a fragment of its pathway.

reaction | equation | compartment | EC | gene rule | PMID
D Lysine2 oxoglutarate aminotransferase | 2-Oxoglutarate + D-Lysine <-> D-Glutamate + 6-Amino-2-oxohexanoate | cytosol | - | WP_076659473.1 | -
D Lysinepyruvate aminotransferase | Pyruvate + D-Lysine <-> D-Alanine + 6-Amino-2-oxohexanoate | cytosol | - | WP_076659473.1 | -
Lysine oxygenase | L-Lysine + O2 -> CO2 + H+ + H2O + 5-Aminopentanamide | cytosol | 1.13.12.2 | - | -
APENTAMAH | H2O + 5-Aminopentanamide -> 5-Aminopentanoate + Ammonia | cytosol | 3.5.1.30 | - | -
5-aminopentanoate:2-oxoglutarate aminotransferase | 2-Oxoglutarate + 5-Aminopentanoate <-> L-Glutamate + 5-Oxopentanoate | cytosol | 2.6.1.48 | - | -
Glutarate-semialdehyde:NAD+ oxidoreductase | H2O + Nicotinamide adenine dinucleotide + 5-Oxopentanoate -> 2 H+ + Nicotinamide adenine dinucleotide - reduced + Glutarate | cytosol | 1.2.1.20 | WP_055291918.1 or WP_076659332.1 or WP_076660779.1 | -
Glutaryl-CoA synthetase | ATP + Coenzyme A + Glutarate -> ADP + Phosphate + Glutaryl-CoA | cytosol | 6.2.1.6 | WP_076659435.1 | -
Glutaryl-CoA dehydrogenase (citosol) | Flavin adenine dinucleotide oxidized + H+ + Glutaryl-CoA -> Crotonoyl-CoA + CO2 + Flavin adenine dinucleotide reduced | cytosol | 1.3.99.7 | WP_076658141.1 | -

Subsystem: Lysine metabolism